Fzd3
Organism: Rattus norvegicus (translated from human by orthology)
Identifier: M0RCN5

Regulation collected from pathway and interaction resources:
- Wnt5a activates Fzd3 [CellCall, CellChatDB, CellPhoneDB, CellTalkDB, KEGG, LRdb, NetPath, SIGNOR, Wang, connectomeDB2020; PMID 24032637, 17804197, 15578921, 16273260, 21903638]
- Wnt3a activates Fzd3 [CellCall, CellTalkDB, SIGNOR, Wang; PMID 18212053, 10601008, 21078818]
- A0A0G2JZF4 activates Fzd3 [CellCall, CellTalkDB, LRdb, NetPath, Wang, connectomeDB2020; PMID 24032637, 19038973]
- A6I6F2 activates Fzd3 [CellCall, CellChatDB, SIGNOR, Wang; PMID 15578921, 16273260]
- A6KCA8 activates Fzd3 [CellCall, CellTalkDB, EMBRACE, Fantom5, HPMR, Ramilowski2015, SIGNOR, Wang, connectomeDB2020, iTALK; PMID 14642436, 15578921]
- Wnt4 activates Fzd3 [KEGG, SignaLink3, Wang; PMID 14671310, 23331499]
- Wnt5b activates Fzd3 [CellCall, CellChatDB, SIGNOR, Wang; PMID 15578921, 16273260]
- A6HJT0 activates Fzd3 [SIGNOR, Wang; PMID 15578921]
- A6HJT1 activates Fzd3 [SIGNOR, Wang; PMID 15578921]
- A6IB96 activates Fzd3 [SIGNOR, Wang; PMID 15578921]
- A6ID98 acts on Fzd3 [Cellinker, EMBRACE, Fantom5, Ramilowski2015, connectomeDB2020, iTALK, talklr; PMID 19188438]
- A6IE62 activates Fzd3 [SIGNOR, Wang; PMID 15578921]
- A6J2U6 activates Fzd3 [SIGNOR, Wang; PMID 15578921]
- A6JVW3 activates Fzd3 [SIGNOR, Wang; PMID 15578921]
- Cthrc1 (Collagen triple helix repeat-containing protein 1) acts on Fzd3 [CellTalkDB, Cellinker, EMBRACE, Fantom5, Ramilowski2015, connectomeDB2020, iTALK, talklr; PMID 18606138]
- Lrrk2 acts on Fzd3 [PhosphoSite, REACH, Sparser; PMID 32641508]
- Wnt10b activates Fzd3 [SIGNOR, Wang; PMID 15578921]
- Wnt2b activates Fzd3 [SIGNOR, Wang; PMID 15578921]
- Wnt6 activates Fzd3 [SIGNOR, Wang; PMID 15578921]
- Wnt7b activates Fzd3 [SIGNOR, Wang; PMID 15578921]
- Wnt8b activates Fzd3 [SIGNOR, Wang; PMID 15578921]
- Wnt9a activates Fzd3 [SIGNOR, Wang; PMID 15578921]
- Signalling regulators without a cited paper, each inhibits Fzd3: A6IW39, A6JHB1, Sfrp2, Sfrp4 [Wang]; Znrf3 [KEGG-MEDICUS]
- Signalling regulators without a cited paper, each activates Fzd3: A6J6R2, A6JRM7, Ryk [CellChatDB-cofactors]
- Ctnnb1 induces transcription of Fzd3 [TFactS; PMID 15473860]